A KEGG organism pathway
Organism: Saccharothrix espanaensis (Prokaryotes > Bacteria > Actinomycetota > Saccharothrix)
Derived from the reference map by orthology, which does not show that the pathway is active here.

Reactions:
  Clavulanate-9-aldehyde => Clavulanic acid. Clavulanate-9-aldehyde + NADPH + H+ <=> Clavulanic acid + NADP+ (R05471). Catalysed by clavulanate-9-aldehyde reducatase: BN6_05920.

This pathway is Clavulanic acid biosynthesis - Saccharothrix espanaensis.
KEGG pathway sesp00331
Class: Metabolism > Biosynthesis of other secondary metabolites
